Gluconeogenesis in Brevibacillus nitrificans

Class: Carbohydrate biosynthesis. Proteins placed by automatic annotation (unreviewed entries).

Member: glucose-6-phosphate isomerase (EC 5.3.1.9). Genes: pgi (EDM59_18730, A0A3M8D4P4)
  alpha-D-glucose 6-phosphate = beta-D-fructose 6-phosphate [RHEA:11816]
Member: triose-phosphate isomerase (EC 5.3.1.1). Genes: tpiA (EDM59_30030, A0A3M8CQM5)
  D-glyceraldehyde 3-phosphate = dihydroxyacetone phosphate [RHEA:18585]
Member: phosphoenolpyruvate carboxykinase (ATP) (EC 4.1.1.49). Genes: pckA (EDM59_10725, A0A3M8DF75)
  oxaloacetate + ATP = phosphoenolpyruvate + ADP + CO2 [RHEA:18617]
Member: L-serine ammonia-lyase (EC 4.3.1.17). Genes: sdaAB (EDM59_02205, A0A3M8DIN8)
  L-serine = pyruvate + NH4(+) [RHEA:19169]
